Lst1
Organism: Mus musculus (translated from human by orthology)
Evidence: text mining, prediction, high-throughput screens or automatic expansion of pathway diagrams; not curated as such by hand
Identifier: B8JJ61

Text-mined or predicted regulation:
- Transcription factors without a cited paper, each regulates transcription of Lst1: Ctcf, Egr1, Ets1, Stat1, Tal1 [PAZAR, DoRothEA confidence D]; Spi1 [ARACNe-GTEx, PAZAR, DoRothEA confidence D]